Lipid metabolism > glycerolipid biosynthesis > phosphatidate > endoplasmic reticulum phosphatidate biosynthesis > NAD-dependent glycerol-3-phosphate dehydrogenase
Chenopodium quinoa, MapMan bin assignment (PLAZA 5.0)

Identifier: 5.2.1.2.1
Parent bin: Lipid metabolism > glycerolipid biosynthesis > phosphatidate > endoplasmic reticulum phosphatidate biosynthesis

Genes assigned to this bin (4):
AUR62024508, LOC110704400, LOC110707339, LOC110716616
